Citric acid cycle in Cloacibacillus evryensis DSM 19522
Subsystem of AGORA2 Cloacibacillus evryensis DSM 19522, a genome-scale metabolic model of Cloacibacillus evryensis DSM 19522, version 2.01. It holds 16 reactions and 34 genes.

1. aconitase (half-reaction A, Citrate hydro-lyase) (ACONTa), EC 4.2.1.3
   Citrate <-> cis-Aconitate + Water  (cytosol)
   Genes: g.216301.CDS.3035 and unknown gene
   MetaNetX MNXR443

2. aconitase (half-reaction B, Isocitrate hydro-lyase) (ACONTb), EC 4.2.1.3
   cis-Aconitate + Water <-> Isocitrate  (cytosol)
   Genes: g.216301.CDS.3035 and unknown gene
   MetaNetX MNXR30609

3. Citrate Lyase (CITL), EC 4.1.3.6
   Citrate -> Acetate + Oxaloacetate  (cytosol)
   Genes: (g.216301.CDS.283 or g.216301.CDS.2366 or g.216301.CDS.411 or g.216301.CDS.172 or g.216301.CDS.1967) or (g.216301.CDS.370 or g.216301.CDS.1 or g.216301.CDS.2130 or g.216301.CDS.811 or g.216301.CDS.494 or g.216301.CDS.163) or g.216301.CDS.2566
   Rhea 10763; KEGG R00362; MetaNetX MNXR96731

4. Malate Dehydrogenase (MDH), EC 1.1.1.299, 1.1.1.37
   L-malate + Nicotinamide adenine dinucleotide <-> proton + Nicotinamide adenine dinucleotide - reduced + Oxaloacetate  (cytosol)
   Genes: g.216301.CDS.1328 or g.216301.CDS.1328
   Rhea 21435; KEGG R00342; MetaNetX MNXR101439

5. ITP oxaloacetate carboxy lyase adding ITP phosphoenolpyruvate forming, irreversible (OAACLi)
   ITP(3-) + Oxaloacetate -> Carbon dioxide + IDP(3-) + Phosphoenolpyruvate  (cytosol)
   Genes: g.216301.CDS.2667

6. phosphoenolpyruvate carboxykinase (PPCKr), EC 4.1.1.49
   ATP + Oxaloacetate <-> ADP + Carbon dioxide + Phosphoenolpyruvate  (cytosol)
   Genes: g.216301.CDS.2520
   MetaNetX MNXR4383

7. Oxaloacetate synthase, reversible (OAASr), EC 2.3.3.1, 2.3.3.3, 4.1.3.7
   Citrate + Coenzyme A + proton <-> Acetyl-CoA + Water + Oxaloacetate  (cytosol)
   Genes: g.216301.CDS.32
   MetaNetX MNXR1298

8. 2-oxoglutarate synthase (rev) (OOR2r), EC 1.2.7.3
   Carbon dioxide + Reduced ferredoxin + Succinyl-CoA <-> 2-Oxoglutarate + Coenzyme A + Oxidized ferredoxin + proton  (cytosol)
   Genes: (g.216301.CDS.25 or g.216301.CDS.1564) or (g.216301.CDS.297 or g.216301.CDS.1282) or (g.216301.CDS.1936 or g.216301.CDS.124) or g.216301.CDS.828
   MetaNetX MNXR84838

9. pyruvate carboxylase (PC), EC 6.4.1.1
   ATP + Bicarbonate + Pyruvate -> ADP + proton + Oxaloacetate + hydrogenphosphate  (cytosol)
   Genes: g.216301.CDS.353
   MetaNetX MNXR4112

10. succinate dehyrdogenase (SUCD4), EC 1.3.99.1
   Flavin adenine dinucleotide reduced + Ubiquinone-8 <-> Flavin adenine dinucleotide oxidized + Ubiquinol-8  (cytosol)
   Genes: g.216301.CDS.29 and (g.216301.CDS.2151 or g.216301.CDS.658 or g.216301.CDS.3243)
   MetaNetX MNXR84240

11. fumarate reductase (FRD2), EC 1.3.99.1
   Fumarate + Menaquinol 8 -> Menaquinone 8 + Succinate  (cytosol)
   Genes: (g.216301.CDS.2151 or g.216301.CDS.658 or g.216301.CDS.3243) or ((g.216301.CDS.658 or g.216301.CDS.2151 or g.216301.CDS.3243) and g.216301.CDS.29)
   MetaNetX MNXR26704

12. succinate dehydrogenase (SUCD1), EC 1.3.5.2
   Flavin adenine dinucleotide oxidized + Succinate <-> Flavin adenine dinucleotide reduced + Fumarate  (cytosol)
   Genes: (g.216301.CDS.658 or g.216301.CDS.2151 or g.216301.CDS.3243) and g.216301.CDS.29 and unknown gene
   MetaNetX MNXR82874

13. fumarate reductase (FRD3), EC 1.3.99.1
   2-Demethylmenaquinol 8 + Fumarate -> 2-Demethylmenaquinone 8 + Succinate  (cytosol)
   Genes: (g.216301.CDS.658 or g.216301.CDS.2151 or g.216301.CDS.3243) or (g.216301.CDS.29 and (g.216301.CDS.3243 or g.216301.CDS.2151 or g.216301.CDS.658))
   MetaNetX MNXR69006

14. succinate dehydrogenase (irreversible) (SUCDi), EC 1.3.5.2
   Ubiquinone-8 + Succinate -> Fumarate + Ubiquinol-8  (cytosol)
   Genes: (g.216301.CDS.2151 or g.216301.CDS.658 or g.216301.CDS.3243) or ((g.216301.CDS.658 or g.216301.CDS.2151 or g.216301.CDS.3243) and g.216301.CDS.29)
   MetaNetX MNXR69008

15. fumarate reductase (FRD7), EC 1.3.99.1
   Fumarate + Ubiquinol-8 -> Ubiquinone-8 + Succinate  (cytosol)

16. Fumarase (FUM), EC 4.2.1.2
   Fumarate + Water <-> L-malate  (cytosol)
   Genes: (g.216301.CDS.1387 or g.216301.CDS.1515 or g.216301.CDS.290 or g.216301.CDS.104) or g.216301.CDS.393
   Rhea 12463; KEGG R01082; MetaNetX MNXR99705

Genes: g.216301.CDS.3035, g.216301.CDS.283, g.216301.CDS.2366, g.216301.CDS.411, g.216301.CDS.172, g.216301.CDS.1967, g.216301.CDS.370, g.216301.CDS.1, g.216301.CDS.2130, g.216301.CDS.811, g.216301.CDS.494, g.216301.CDS.163, g.216301.CDS.2566, g.216301.CDS.2151, g.216301.CDS.658, g.216301.CDS.3243, g.216301.CDS.29, g.216301.CDS.1387, g.216301.CDS.1515, g.216301.CDS.290, g.216301.CDS.104, g.216301.CDS.393, g.216301.CDS.1328, g.216301.CDS.2667, g.216301.CDS.32, g.216301.CDS.25, g.216301.CDS.1564, g.216301.CDS.297, g.216301.CDS.1282, g.216301.CDS.1936, g.216301.CDS.124, g.216301.CDS.828, g.216301.CDS.353, g.216301.CDS.2520